Fatty acid activation in Burkholderia pseudomallei K96243
Subsystem of EMBL GEMs Burkholderia pseudomallei K96243, a genome-scale metabolic model of Burkholderia pseudomallei K96243. It holds 6 reactions and 6 genes.
The model file names no subsystems; reactions are grouped by the subsystem or pathway that their identifiers have in BiGG, VMH, KEGG or MetaCyc, so a group may be only a fragment of its pathway.

1. Fatty acid  CoA ligase  hexadecanoate, EC 6.2.1.3
   ATP + Coenzyme A + Hexadecanoate (n-C16:0) -> AMP + Palmitoyl-CoA (n-C16:0CoA) + Diphosphate  (cytosol)
   Genes: YP_108334.1 or YP_109987.1 or YP_110319.1 or YP_110322.1 or YP_112039.1 or YP_112045.1

2. Fatty acid  CoA ligase  hexadecenoate
   ATP + Coenzyme A + Hexadecenoate (n-C16:1) -> AMP + Hexadecenoyl-CoA (n-C16:1CoA) + Diphosphate  (cytosol)
   Genes: YP_108334.1 or YP_109987.1 or YP_110319.1 or YP_110322.1 or YP_112045.1

3. Fatty acid  CoA ligase  octadecanoate, EC 6.2.1.3
   ATP + Coenzyme A + Octadecanoate (n-C18:0) -> AMP + Diphosphate + Stearoyl-CoA (n-C18:0CoA)  (cytosol)
   Genes: YP_110319.1 or YP_112045.1

4. Fatty acid  CoA ligase  octadecenoate
   ATP + Coenzyme A + Octadecenoate (n-C18:1) -> AMP + Octadecenoyl-CoA (n-C18:1CoA) + Diphosphate  (cytosol)
   Genes: YP_108334.1 or YP_109987.1 or YP_110319.1 or YP_110322.1 or YP_112045.1

5. Fatty-acid--CoA ligase
   ATP + Coenzyme A + Arachidic acid -> AMP + Diphosphate + Arachidyl coenzyme A  (cytosol)
   Genes: YP_110319.1 or YP_112045.1

6. Fatty-acid--CoA ligase (octanoate), EC 6.2.1.3
   ATP + Coenzyme A + Octanoate (n-C8:0) -> AMP + Octanoyl-CoA (n-C8:0CoA) + Diphosphate  (cytosol)
   Genes: YP_110319.1 or YP_112045.1

Genes: YP_108334.1, YP_109987.1, YP_110319.1, YP_110322.1, YP_112039.1, YP_112045.1